Organism: Thellungiella parvula
Source: TparvulaCyc enzyme list, placed on PMN pathways by enzyme name (computationally predicted pathway/genome database)

Reactions in order:
1. H+ + ent-kaurene + dioxygen + NADPH => H2O + NADP+ + ent-kaurenol (EC 1.14.13.78)
   enzyme: ent-kaur-16-ene oxidase, encoded by TP2G21750
2. ent-kaurenol + NADPH + H+ + dioxygen => ent-kaurenal + NADP+ + 2 H2O (EC 1.14.13.78)
   enzyme: ent-kaurenol 19-dehydrogenase, encoded by TP2G21750
3. ent-kaurenal + NADPH + dioxygen => ent-kaur-16-en-19-oate + NADP+ + H2O (EC 1.14.13.78)
   enzyme: ent-kaurenal 19-hydroxylase, encoded by TP2G21750
4. H+ + ent-kaur-16-en-19-oate + dioxygen + NADPH => ent-7α-hydroxykaur-16-en-19-oate + H2O + NADP+ (EC 1.14.13.79)
   enzyme: ent-kaurenoate monooxygenase, encoded by TP4G14810, TP1G04010, TP_UN0024_013
5. ent-7α-hydroxykaur-16-en-19-oate + NADPH + H+ + dioxygen => gibberellin A12-aldehyde + NADP+ + 2 H2O (EC 1.14.13.79)
   no enzyme is linked to this step in the database
6. gibberellin A12-aldehyde + NADPH + dioxygen => gibberellin A12 + NADP+ + H2O (EC 1.14.13.79)
   enzyme: GA12-aldehyde monooxygenase, encoded by TP4G14810, TP1G04010, TP_UN0024_013

Genes (4): TP2G21750, TP4G14810, TP1G04010, TP_UN0024_013

The pathway described above is: GA12 biosynthesis

Identifier: PWY-5034
Synonyms: gibberellin A12 biosynthesis
Pathway class: Gibberellin and Gibberellin Precursor Biosynthesis
Part of: superpathway of gibberellin GA12 biosynthesis
Linked pathways: gibberellin A12 -> gibberellin biosynthesis I (non C-3, non C-13 hydroxylation) -> gibberellin biosynthesis II (early C-3 hydroxylation) -> gibberellin biosynthesis III (early C-13 hydroxylation); ent-kaurene -> ent-kaurene biosynthesis I
Evidence in the reference record: experimental
References: PMID 12805613

Summary (from the reference record of this pathway):
General information: The conversion of ent-kaurene into GA12 is the second step in the gibberellin biosynthesis pathway. In higher plants, this process occurs in the endoplasmic reticulum. This conversion requires six oxidation steps performed by two multifunctional enzymes: ent-kaurene oxidase, a membrane-associated cytochrome P450 monooxygenase and ent-kaurenoic acid oxidase another P450. The former catalyzes the sequential oxidation of the C-19 methyl group of ent-kaurene via the alcohol and the aldehyde to the carboxylic acid ent-kaurenoic acid; the latter catalyzes the triple oxidation of ent-kaurenoic acid first on C-7, then on C-6 (this step involves the contraction of ring B from six C atoms to five, thereby transforming the ent-kaurane carbon skeleton to the ent-gibberellane structure) and C-7 again to form GA12. GA12 is a branch point gibberellin in higher plants, further undergoing various oxidations and cyclizations to form the whole spectrum of gibberellins.
